Organism: Homo sapiens
Evidence: text mining, prediction, high-throughput screens or automatic expansion of pathway diagrams; not curated as such by hand

Text-mined or predicted regulation:
Transcription factors without a cited paper, each regulates transcription of [this gene product]: BCL6, BHLHE40, MEF2B, SREBF2 [ReMap, DoRothEA confidence D]; CTCF, E2F1, ESR1, ETS1, FOS, GATA3, HNF4A, MITF, STAT1, TFAP2C [PAZAR, DoRothEA confidence D]; EGR1 [HOCOMOCO, PAZAR, DoRothEA confidence C]; REST [ENCODE-proximal]; ZNF263 [ARACNe-GTEx, PAZAR, DoRothEA confidence D]

Target: QSOX2
Identifier: Q6ZRP7
Protein name: Sulfhydryl oxidase 2